Cytoskeleton organisation > microfilament network > actin polymerisation > SCAR/WAVE ARP2/3-activating complex > component BRK1
Glycine max, MapMan bin assignment (MapMan store resource 533)

Identifier: 20.2.2.2.3
Parent bin: Cytoskeleton organisation > microfilament network > actin polymerisation > SCAR/WAVE ARP2/3-activating complex

Genes assigned to this bin (2):
- LOC100785557 (protein BRICK 1)
- LOC100500536 (protein BRICK 1)
